Protein biosynthesis > ribosome biogenesis > large ribosomal subunit (LSU) > LSU processome > pre-60S ribosomal subunit nuclear export > NOC export complexes > component NOC1/SWA2
Marchantia polymorpha, MapMan bin assignment (PLAZA 5.0)

Identifier: 17.1.2.2.2.1.1
Parent bin: Protein biosynthesis > ribosome biogenesis > large ribosomal subunit (LSU) > LSU processome > pre-60S ribosomal subunit nuclear export > NOC export complexes

Genes assigned to this bin (1):
- Mapoly0001s0039
